Isoleucine Biosynthesis (SMP0399592, PW410592)

Organism: Morganella morganii subsp. morganii KT
Category: Metabolite Pathway / Metabolic
Propagated by homology from SMP0000838

Reactions among these elements
1.  (2Z)-2-aminobut-2-enoate => 2-iminobutanoate
2. 2-iminobutanoate + Water + Hydrogen Ion => Ammonium + 2-Ketobutyric acid
3. 3-Methyl-2-oxovaleric acid <=> 2-Keto-3-methyl-valerate

Proteins
Phosphogluconate dehydratase; Aminodeoxychorismate lyase; High-affinity branched-chain amino acid transport ATP-binding protein livG; High-affinity branched-chain amino acid transport system permease protein livH

Genes in the diagram
MU9_267

Compounds and other labels in the diagram
 (2Z)-2-aminobut-2-enoate; (R) 2,3-Dihydroxy-3-methylvalerate; (S)-2-Aceto-2-hydroxybutanoic acid; 2-iminobutanoate; 2-Keto-3-methyl-valerate; 2-Ketobutyric acid; 3-Methyl-2-oxovaleric acid; Adenosine diphosphate; Adenosine triphosphate; Amino acid; Ammonium; Carbon dioxide; Hydrogen Ion; L-Glutamic acid; L-Isoleucine; L-Threonine; NADP; NADPH; Oxoglutaric acid; Phosphate; Protein; Pyruvic acid; Sodium; Water

Summary
Isoleucine biosynthesis begins with L-threonine from the threonine biosynthesis pathway. L-threonine interacts with threonine dehydratase biosynthetic releasing water, a hydrogen ion and (2Z)-2-aminobut-2-enoate. The latter is isomerized into a 2-iminobutanoate which interacts with water and a hydrogen ion spontaneously, resulting in the release of ammonium and 2-ketobutyric acid. 2-ketobutyric acid reacts with pyruvic acid and hydrogen ions through an acetohydroxybutanoate synthase / acetolactate synthase 2 resulting in carbon dioxide and (S)-2-Aceto-2-hydroxybutanoic acid. (S)-2-Aceto-2-hydroxybutanoic acid is reduced by an NADPH driven acetohydroxy acid isomeroreductase releasing NADP and acetohydroxy acid isomeroreductase. The latter compound is dehydrated by a dihydroxy acid dehydratase resulting in 3-methyl-2-oxovaleric acid. This compound reacts in a reversible reaction with L-glutamic acid through a Branched-chain-amino-acid aminotransferase resulting in oxoglutaric acid and L-isoleucine. L-isoleucine can also be transported into the cytoplasm through two different methods: a branched chain amino acid ABC transporter or a branched chain amino acid transporter BrnQy.